Pathway: Thiamine metabolism - Pseudoalteromonas maricaloris DSM 15914
KEGG pathway pmaz00730
Organism: Pseudoalteromonas maricaloris DSM 15914 (Prokaryotes > Bacteria > other Gammaproteobacteria > Pseudoalteromonas)
Genes are placed on KEGG's reference pathway by orthology. The organism may not use every step.
Class: Metabolism > Metabolism of cofactors and vitamins

## Thiamine biosynthesis, prokaryotes, AIR (+ DXP/glycine) => TMP/TPP (module M00895, partly present)
1. Sulfur-carrier protein => Adenylyl-[sulfur-carrier protein]. Reaction R07459. No gene is listed for this step.
2. Adenylyl-[sulfur-carrier protein] => Thiocarboxy-[sulfur-carrier protein]. [Enzyme]-S-sulfanylcysteine + Adenylyl-[sulfur-carrier protein] + Reduced acceptor <=> AMP + Thiocarboxy-[sulfur-carrier protein] + [Enzyme]-cysteine + Acceptor (R07461, EC 2.8.1.4). Catalysed by tRNA uracil 4-sulfurtransferase: thiI (R5H13_16485).
3. New starting compound: Glycine => Iminoglycine. Glycine + Oxygen <=> Iminoglycine + Hydrogen peroxide (R07463, EC 1.4.3.19). Catalysed by glycine oxidase: R5H13_01970.
4. 1-Deoxy-D-xylulose 5-phosphate + Iminoglycine + Thiocarboxy-[sulfur-carrier protein] => 2-[(2R,5Z)-2-Carboxy-4-methylthiazol-5(2H)-ylidene]ethyl phosphate. 1-Deoxy-D-xylulose 5-phosphate + Iminoglycine + Thiocarboxy-[sulfur-carrier protein] <=> 2-[(2R,5Z)-2-Carboxy-4-methylthiazol-5(2H)-ylidene]ethyl phosphate + Sulfur-carrier protein + 2 H2O (R10247, EC 2.8.1.10). Catalysed by thiazole synthase: R5H13_01980.
5. 2-[(2R,5Z)-2-Carboxy-4-methylthiazol-5(2H)-ylidene]ethyl phosphate => 2-(2-Carboxy-4-methylthiazol-5-yl)ethyl phosphate. Reaction R09977. No gene is listed for this step.
6. New starting compound: Aminoimidazole ribotide => 4-Amino-2-methyl-5-(phosphooxymethyl)pyrimidine. Aminoimidazole ribotide + S-Adenosyl-L-methionine <=> 4-Amino-2-methyl-5-(phosphooxymethyl)pyrimidine + 5'-Deoxyadenosine + L-Methionine + Formate + CO (R03472, EC 4.1.99.17). Catalysed by phosphomethylpyrimidine synthase: thiC (R5H13_01965).
7. 4-Amino-2-methyl-5-(phosphooxymethyl)pyrimidine => 4-Amino-5-hydroxymethyl-2-methylpyrimidine diphosphate. ATP + 4-Amino-2-methyl-5-(phosphooxymethyl)pyrimidine <=> ADP + 4-Amino-5-hydroxymethyl-2-methylpyrimidine diphosphate (R04509, EC 2.7.4.7). Catalysed by hydroxymethylpyrimidine kinase / phosphomethylpyrimidine kinase / thiamine-phosphate diphosphorylase: thiE (R5H13_01985).
8. 4-Amino-5-hydroxymethyl-2-methylpyrimidine diphosphate + 2-(2-Carboxy-4-methylthiazol-5-yl)ethyl phosphate => Thiamin monophosphate. 4-Amino-5-hydroxymethyl-2-methylpyrimidine diphosphate + 2-(2-Carboxy-4-methylthiazol-5-yl)ethyl phosphate <=> Thiamin monophosphate + Diphosphate + CO2 (R10712, EC 2.5.1.3). Catalysed by hydroxymethylpyrimidine kinase / phosphomethylpyrimidine kinase / thiamine-phosphate diphosphorylase: thiE.
9. Thiamin monophosphate => Thiamin diphosphate. ATP + Thiamin monophosphate <=> ADP + Thiamin diphosphate (R00617, EC 2.7.4.16). Catalysed by thiamine-monophosphate kinase: thiL (R5H13_14125).

## Thiamine salvage pathway, HMP/HET => TMP (module M00899, partly present)
1. 5-(2-Hydroxyethyl)-4-methylthiazole => 4-Methyl-5-(2-phosphooxyethyl)thiazole. Reaction R04448. No gene is listed for this step.
2. New starting compound: 4-Amino-5-hydroxymethyl-2-methylpyrimidine => 4-Amino-2-methyl-5-(phosphooxymethyl)pyrimidine. ATP + 4-Amino-5-hydroxymethyl-2-methylpyrimidine <=> ADP + 4-Amino-2-methyl-5-(phosphooxymethyl)pyrimidine (R03471, EC 2.7.1.49). Catalysed by hydroxymethylpyrimidine kinase / phosphomethylpyrimidine kinase / thiamine-phosphate diphosphorylase: thiE.
3. 4-Amino-2-methyl-5-(phosphooxymethyl)pyrimidine => 4-Amino-5-hydroxymethyl-2-methylpyrimidine diphosphate. Reaction R04509 (thiE), as in step 7 of module M00895.
4. 4-Amino-5-hydroxymethyl-2-methylpyrimidine diphosphate + 4-Methyl-5-(2-phosphooxyethyl)thiazole => Thiamin monophosphate. 4-Amino-5-hydroxymethyl-2-methylpyrimidine diphosphate + 4-Methyl-5-(2-phosphooxyethyl)thiazole <=> Diphosphate + Thiamin monophosphate (R03223, EC 2.5.1.3). Catalysed by hydroxymethylpyrimidine kinase / phosphomethylpyrimidine kinase / thiamine-phosphate diphosphorylase: thiE.

## Further reactions
Thiamin monophosphate => Thiamine. Thiamin monophosphate + H2O <=> Thiamine + Orthophosphate (R02135, EC 3.1.3.1, 3.1.3.100). Catalysed by alkaline phosphatase: R5H13_02425, R5H13_21115; ribosome biogenesis GTPase / thiamine phosphate phosphatase: rsgA (R5H13_02000), rsgA (R5H13_23515).
Thiamin diphosphate => Thiamin monophosphate. Thiamin diphosphate + H2O <=> Thiamin monophosphate + Orthophosphate (R00615, EC 3.6.1.-). Catalysed by ribosome biogenesis GTPase / thiamine phosphate phosphatase: rsgA.
Thiamin diphosphate => Thiamin triphosphate. Thiamin diphosphate + ADP <=> Thiamin triphosphate + AMP (R11319, EC 2.7.4.3). Catalysed by adenylate kinase: adk (R5H13_07725).
D-Glyceraldehyde 3-phosphate + Pyruvate => 1-Deoxy-D-xylulose 5-phosphate. Pyruvate + D-Glyceraldehyde 3-phosphate <=> 1-Deoxy-D-xylulose 5-phosphate + CO2 (R05636, EC 2.2.1.7). Catalysed by 1-deoxy-D-xylulose-5-phosphate synthase: dxs (R5H13_14110).
[Enzyme]-cysteine + L-Cysteine => [Enzyme]-S-sulfanylcysteine. [Enzyme]-cysteine + L-Cysteine <=> [Enzyme]-S-sulfanylcysteine + L-Alanine (R07460, EC 2.8.1.7). Catalysed by cysteine desulfurase: R5H13_15985, R5H13_19305, R5H13_23705.

## Compounds on the reference map, across all species
NAD+; Pyridoxal phosphate; Pyruvate; Glycine; Thiamin diphosphate; L-Tyrosine; L-Cysteine; D-Glyceraldehyde 3-phosphate; Thiamine; Thiamin monophosphate; 4-Amino-5-hydroxymethyl-2-methylpyrimidine; Thiamine acetic acid; Thiamin triphosphate; Aminoimidazole ribotide; 5-(2-Hydroxyethyl)-4-methylthiazole; 4-Methyl-5-(2-phosphooxyethyl)thiazole; 4-Amino-2-methyl-5-(phosphooxymethyl)pyrimidine; 4-Amino-5-hydroxymethyl-2-methylpyrimidine diphosphate; Thiamine aldehyde; 1-Deoxy-D-xylulose 5-phosphate; Iminoglycine; Sulfur-carrier protein; [Enzyme]-cysteine; [Enzyme]-S-sulfanylcysteine; Adenylyl-[sulfur-carrier protein]; Thiocarboxy-[sulfur-carrier protein]; N-Formyl-4-amino-5-aminomethyl-2-methylpyrimidine; 2-[(2R,5Z)-2-Carboxy-4-methylthiazol-5(2H)-ylidene]ethyl phosphate; 2-(2-Carboxy-4-methylthiazol-5-yl)ethyl phosphate; 4-Amino-5-aminomethyl-2-methylpyrimidine; ADP-5-ethyl-4-methylthiazole-2-carboxylate

## Related pathways
Glycolysis / Gluconeogenesis; Purine metabolism; Glycine, serine and threonine metabolism; Cysteine and methionine metabolism; Phenylalanine, tyrosine and tryptophan biosynthesis; Vitamin B6 metabolism
